Phospholipid metabolism in Ameyamaea chiangmaiensis

Class: Lipid metabolism. Proteins placed by automatic annotation (unreviewed entries).

Member: acyl phosphate:glycerol-3-phosphate acyltransferase (EC 2.3.1.275). Genes: plsY (HUK82_16670, A0A850PIG3)
  an acyl phosphate + sn-glycerol 3-phosphate = a 1-acyl-sn-glycero-3-phosphate + phosphate [RHEA:34075]
Member: phosphate acyltransferase (EC 2.3.1.274). Genes: plsX (HUK82_01470, A0A850P3J2)
  a fatty acyl-[ACP] + phosphate = an acyl phosphate + holo-[ACP] [RHEA:42292]
